# Protein export - Paracoccus aminophilus
KEGG pathway pami03060
Organism: Paracoccus aminophilus (Prokaryotes > Bacteria > Alphaproteobacteria > Paracoccus)
Genes are placed on KEGG's reference pathway by orthology. The organism may not use every step.
Class: Genetic Information Processing > Folding, sorting and degradation

## Genes
- JCM7686_3188: preprotein translocase subunit SecY [K03076]
- JCM7686_3227: preprotein translocase, subunit SecE [K03073]
- JCM7686_2343: preprotein translocase subunit SecG [K03075]
- JCM7686_0953: preprotein translocase, subunit SecD [K03072]
- JCM7686_0954: preprotein translocase, subunit SecF [K03074]
- JCM7686_0952: preprotein translocase [K03210]
- JCM7686_2954: inner membrane protein OxaA [K03217]
- JCM7686_3001: preprotein translocase, SecA subunit [K03070; EC 7.4.2.8]
- JCM7686_3428: protein-export chaperone SecB [K03071]
- JCM7686_1039: signal recognition particle GTPase [K03106; EC 3.6.5.4]
- JCM7686_0854: fused signal recognition particle receptor [K03110]
- JCM7686_0739: twin-arginine translocation protein, TatA subunit [K03116]
- JCM7686_0740: twin-arginine translocation protein, TatB subunit [K03117]
- JCM7686_0741: Sec-independent protein translocase [K03118]
- JCM7686_0246: signal peptidase I [K03100; EC 3.4.21.89]
- JCM7686_3274: lipoprotein signal peptidase [K03101; EC 3.4.23.36]
